Organism: Cohnella xylanilytica. Proteins placed by automatic annotation (unreviewed entries).

Sub-pathway: 7,8-dihydroneopterin triphosphate from GTP
Step 1 of 1: GTP cyclohydrolase I (EC 3.5.4.16). Genes: folE (H7B90_17380, A0A841U035)
  GTP + H2O = 7,8-dihydroneopterin 3'-triphosphate + formate + H(+) [RHEA:17473]

Pathway: 7,8-dihydroneopterin triphosphate biosynthesis (cofactor biosynthesis) in Cohnella xylanilytica.
